A KEGG organism pathway
Organism: Zoogloeaceae bacteirum Par-f-2 (Prokaryotes > Bacteria > Betaproteobacteria > unclassified Zoogloeaceae)
Projected from a reference pathway through KEGG orthologs, so not all of it need apply to this organism.

Reaction sequence 1 (genes listed for only part of it):
1) L-Leucine <=> 4-Methyl-2-oxopentanoate. L-Leucine + 2-Oxoglutarate <=> 4-Methyl-2-oxopentanoate + L-Glutamate (R01090, EC 2.6.1.42). Catalysed by branched-chain amino acid aminotransferase: C3497_03190.
2) 4-Methyl-2-oxopentanoate + Enzyme N6-(lipoyl)lysine => [Dihydrolipoyllysine-residue (2-methylpropanoyl)transferase] S-(3-methylbutanoyl)dihydrolipoyllysine. Reaction R07601 then R07602. No gene is listed for this step.
3) [Dihydrolipoyllysine-residue (2-methylpropanoyl)transferase] S-(3-methylbutanoyl)dihydrolipoyllysine => 3-Methylbutanoyl-CoA + Enzyme N6-(dihydrolipoyl)lysine. Reaction R04097. No gene is listed for this step.
4) Enzyme N6-(dihydrolipoyl)lysine => Enzyme N6-(lipoyl)lysine. Enzyme N6-(dihydrolipoyl)lysine + NAD+ <=> Enzyme N6-(lipoyl)lysine + NADH + H+ (R07618, EC 1.8.1.4). Catalysed by dihydrolipoyl dehydrogenase: lpdA (C3497_07050), lpdA (C3497_11680).
5) From the product of step 3: 3-Methylbutanoyl-CoA => 3-Methylcrotonyl-CoA. 3-Methylbutanoyl-CoA + FAD <=> 3-Methylcrotonyl-CoA + FADH2 (R04095, EC 1.3.8.4). Catalysed by isovaleryl-CoA dehydrogenase: C3497_01075.
6) 3-Methylcrotonyl-CoA => 3-Methylglutaconyl-CoA. ATP + 3-Methylcrotonyl-CoA + HCO3- <=> ADP + Orthophosphate + 3-Methylglutaconyl-CoA (R04138, EC 6.4.1.4). Catalysed by 3-methylcrotonyl-CoA carboxylase alpha subunit: C3497_01110; 3-methylcrotonyl-CoA carboxylase beta subunit: C3497_01100.
7) 3-Methylglutaconyl-CoA <=> (S)-3-Hydroxy-3-methylglutaryl-CoA. (S)-3-Hydroxy-3-methylglutaryl-CoA <=> 3-Methylglutaconyl-CoA + H2O (R02085, EC 4.2.1.18). Catalysed by methylglutaconyl-CoA hydratase: C3497_01105.
8) (S)-3-Hydroxy-3-methylglutaryl-CoA => Acetoacetate. (S)-3-Hydroxy-3-methylglutaryl-CoA <=> Acetyl-CoA + Acetoacetate (R01360, EC 4.1.3.4). Catalysed by hydroxymethylglutaryl-CoA lyase: C3497_01115.

Reaction sequence 2 (genes listed for only part of it):
1) Propanoyl-CoA => (S)-Methylmalonyl-CoA. ATP + Propanoyl-CoA + HCO3- <=> ADP + Orthophosphate + (S)-Methylmalonyl-CoA (R01859, EC 6.4.1.3). Catalysed by propionyl-CoA carboxylase alpha subunit: accC (C3497_01650); propionyl-CoA carboxylase beta subunit: C3497_01645.
2) (S)-Methylmalonyl-CoA <=> (R)-Methylmalonyl-CoA. Reaction R02765. No gene is listed for this step.
3) (R)-Methylmalonyl-CoA <=> Succinyl-CoA (R00833, EC 5.4.99.2). Catalysed by methylmalonyl-CoA mutase: C3497_01635.

Further reactions:
- L-Leucine <=> 4-Methyl-2-oxopentanoate. L-Leucine + H2O + NAD+ <=> 4-Methyl-2-oxopentanoate + Ammonia + NADH + H+ (R01088, EC 1.4.1.9). Catalysed by leucine dehydrogenase: C3497_03085.
- (S)-2-Methylbutanoyl-CoA => 2-Methylbut-2-enoyl-CoA. (S)-2-Methylbutanoyl-CoA + Acceptor <=> 2-Methylbut-2-enoyl-CoA + Reduced acceptor (R03172, EC 1.3.8.1). Catalysed by butyryl-CoA dehydrogenase: C3497_01085.
- 2-Methylbut-2-enoyl-CoA => (2S,3S)-3-Hydroxy-2-methylbutanoyl-CoA. (2S,3S)-3-Hydroxy-2-methylbutanoyl-CoA <=> 2-Methylbut-2-enoyl-CoA + H2O (R04204, EC 4.2.1.17). Catalysed by enoyl-CoA hydratase: C3497_11505; 3-hydroxyacyl-CoA dehydrogenase / enoyl-CoA hydratase / 3-hydroxybutyryl-CoA epimerase: C3497_00170.
- (2S,3S)-3-Hydroxy-2-methylbutanoyl-CoA <=> 2-Methylacetoacetyl-CoA. (2S,3S)-3-Hydroxy-2-methylbutanoyl-CoA + NAD+ <=> 2-Methylacetoacetyl-CoA + NADH + H+ (R04203, EC 1.1.1.35). Catalysed by 3-hydroxyacyl-CoA dehydrogenase / enoyl-CoA hydratase / 3-hydroxybutyryl-CoA epimerase: C3497_00170.
- 2-Methylacetoacetyl-CoA => Propanoyl-CoA + Acetyl-CoA. Propanoyl-CoA + Acetyl-CoA <=> CoA + 2-Methylacetoacetyl-CoA (R00927, EC 2.3.1.16). Catalysed by acetyl-CoA acyltransferase: C3497_00190.
- Acetyl-CoA <=> Acetoacetyl-CoA. 2 Acetyl-CoA <=> CoA + Acetoacetyl-CoA (R00238, EC 2.3.1.16, 2.3.1.9). Catalysed by acetyl-CoA C-acetyltransferase: C3497_01080, C3497_08480, C3497_00160; acetyl-CoA acyltransferase: C3497_00190.
- 2-Methylpropanoyl-CoA => 2-Methylprop-2-enoyl-CoA. 2-Methylpropanoyl-CoA + Acceptor <=> 2-Methylprop-2-enoyl-CoA + Reduced acceptor (R02661, EC 1.3.8.1). Catalysed by butyryl-CoA dehydrogenase: C3497_01085.
- 2-Methylprop-2-enoyl-CoA => (S)-3-Hydroxyisobutyryl-CoA. 2-Methylprop-2-enoyl-CoA + H2O <=> (S)-3-Hydroxyisobutyryl-CoA (R04224, EC 4.2.1.17). Catalysed by enoyl-CoA hydratase: C3497_11505; 3-hydroxyacyl-CoA dehydrogenase / enoyl-CoA hydratase / 3-hydroxybutyryl-CoA epimerase: C3497_00170.
- (S)-Methylmalonate semialdehyde => Methylmalonate. (S)-Methylmalonate semialdehyde + NAD+ + H2O <=> Methylmalonate + NADH + H+ (R03869, EC 1.2.1.3). Catalysed by aldehyde dehydrogenase (NAD+): C3497_03115.
- 3-Methylcrotonyl-CoA <=> 3-Hydroxyisovaleryl-CoA. 3-Hydroxyisovaleryl-CoA <=> 3-Methylcrotonyl-CoA + H2O (R04137, EC 4.2.1.17). Catalysed by enoyl-CoA hydratase: C3497_11505; 3-hydroxyacyl-CoA dehydrogenase / enoyl-CoA hydratase / 3-hydroxybutyryl-CoA epimerase: C3497_00170.
- Acetoacetate => Acetoacetyl-CoA. ATP + Acetoacetate + CoA <=> AMP + Diphosphate + Acetoacetyl-CoA (R01357, EC 6.2.1.16). Catalysed by acetoacetyl-CoA synthetase: C3497_05240.
- L-Valine <=> 3-Methyl-2-oxobutanoic acid. L-Valine + 2-Oxoglutarate <=> 3-Methyl-2-oxobutanoic acid + L-Glutamate (R01214, EC 2.6.1.42). Catalysed by branched-chain amino acid aminotransferase: C3497_03190.
- L-Valine <=> 3-Methyl-2-oxobutanoic acid. L-Valine + H2O + NAD+ <=> 3-Methyl-2-oxobutanoic acid + Ammonia + NADH + H+ (R01434, EC 1.4.1.9). Catalysed by leucine dehydrogenase: C3497_03085.
- L-Isoleucine <=> (S)-3-Methyl-2-oxopentanoic acid. L-Isoleucine + 2-Oxoglutarate <=> (S)-3-Methyl-2-oxopentanoic acid + L-Glutamate (R02199, EC 2.6.1.42). Catalysed by branched-chain amino acid aminotransferase: C3497_03190.

Name of this pathway: Valine, leucine and isoleucine degradation - Zoogloeaceae bacteirum Par-f-2
KEGG pathway zpa00280
Class: Metabolism > Amino acid metabolism
